Organism: Brassica napus
Source: MapMan bin assignment (PLAZA 5.0)

Dehydrogenase (23):
A02p08840, A03p23300, A03p59040, A04p31680, A05p02330, A07p01280, A07p41010, A09p12400, A09p55110, A10p14280, A10p18830, BNapus_Darmor_BZH_scaffold_38p01010, C02p14730, C03p27820, C04p02770, C04p69100, C06p49450, C07p02570, C07p57090, C08p38050, C09p14610, C09p48630, C09p54840

MapMan bin: Phytohormone action > cytokinin > conjugation and degradation
Identifier: 11.4.3
Parent bin: Phytohormone action > cytokinin
Child terms with annotated genes: Phytohormone action > cytokinin > conjugation and degradation > cytokinin dehydrogenase (23)
